Nucleotides and nucleic acids in Acidisphaera rubrifaciens HS AP3
Subsystem of EMBL GEMs Acidisphaera rubrifaciens HS AP3, a genome-scale metabolic model of Acidisphaera rubrifaciens HS AP3. It holds 4 reactions and 4 genes.
The model file names no subsystems; reactions are grouped by the subsystem or pathway that their identifiers have in BiGG, VMH, KEGG or MetaCyc, so a group may be only a fragment of its pathway.

reaction | equation | compartment | EC | gene rule | PMID
Deoxyinosine kinase | ATP + Deoxyinosine → ADP + DIMP | cytosol | - | - | -
Phosphoribosylformylglycinamidine synthase | ATP + N2-Formyl-N1-(5-phospho-D-ribosyl)glycinamide + L-Glutamine + H2O → ADP + 2-(Formamido)-N1-(5-phospho-D-ribosyl)acetamidine + L-Glutamate + 2 H+ + Phosphate | cytosol | 6.3.5.3 | WP_048862174.1 and WP_048862175.1 and WP_048862880.1 | -
Phosphoribosylaminoimidazole synthetase | ATP + 2-(Formamido)-N1-(5-phospho-D-ribosyl)acetamidine → ADP + 5-amino-1-(5-phospho-D-ribosyl)imidazole + H+ + Phosphate | cytosol | 6.3.3.1 | - | -
Uricase | 2 H2O + O2 + Urate → Allantoin + CO2 + Hydrogen peroxide | cytosol | 1.7.3.3 | WP_048863159.1 | -

Genes: WP_048862174.1, WP_048862175.1, WP_048862880.1, WP_048863159.1